EMBL GEMs Andreprevotia chitinilytica DSM 18519: Cell Envelope Biosynthesis
Organism: Andreprevotia chitinilytica DSM 18519
114 reactions and 50 genes.
The model file names no subsystems; reactions are grouped by the subsystem or pathway that their identifiers have in BiGG, VMH, KEGG or MetaCyc, so a group may be only a fragment of its pathway.

1. 3-oxoacyl-[acyl-carrier-protein] reductase (n-C4:0) (3OAR40), EC 1.1.1.100
   Acetoacetyl-ACP + H+ + Nicotinamide adenine dinucleotide phosphate - reduced <-> (3R)-3-Hydroxyacyl-[acyl-carrier protein] + Nicotinamide adenine dinucleotide phosphate  (cytosol)
   Genes: WP_035052133.1 or WP_035056180.1 or WP_035058708.1 or WP_051709713.1 or WP_084187472.1

2. 3-hydroxyacyl-[acyl-carrier-protein] dehydratase (n-C4:0) (3HAD40), EC 4.2.1.58
   (3R)-3-Hydroxyacyl-[acyl-carrier protein] -> But-2-enoyl-[acyl-carrier protein] + H2O  (cytosol)
   Genes: WP_035055586.1

3. Enoyl-[acyl-carrier-protein] reductase (NADH) (n-C4:0) (EAR40x), EC 2.3.1.-
   But-2-enoyl-[acyl-carrier protein] + H+ + Nicotinamide adenine dinucleotide - reduced -> Butyryl-ACP (n-C4:0ACP) + Nicotinamide adenine dinucleotide  (cytosol)
   Genes: WP_035057515.1 or WP_035060095.1

4. 3-oxoacyl-[acyl-carrier-protein] synthase (n-C6:0) (3OAS60), EC 2.3.1.86
   Butyryl-ACP (n-C4:0ACP) + H+ + Malonyl-[acyl-carrier protein] -> 3-Oxohexanoyl-[acyl-carrier protein] + Acyl carrier protein + CO2  (cytosol)
   Genes: WP_035056174.1 or WP_035056186.1 or WP_035056691.1

5. 3-oxoacyl-[acyl-carrier-protein] reductase (n-C6:0) (3OAR60), EC 2.3.1.86
   3-Oxohexanoyl-[acyl-carrier protein] + H+ + Nicotinamide adenine dinucleotide phosphate - reduced <-> (R)-3-Hydroxyhexanoyl-[acyl-carrier protein] + Nicotinamide adenine dinucleotide phosphate  (cytosol)
   Genes: WP_035052133.1 or WP_035056180.1 or WP_035058708.1 or WP_051709713.1 or WP_084187472.1

6. 3-hydroxyacyl-[acyl-carrier-protein] dehydratase (n-C6:0) (3HAD60), EC 4.2.1.59
   (R)-3-Hydroxyhexanoyl-[acyl-carrier protein] -> H2O + Trans-Hex-2-enoyl-[acyl-carrier protein]  (cytosol)
   Genes: WP_035055586.1

7. Enoyl-[acyl-carrier-protein] reductase (NADH) (n-C6:0) (EAR60x), EC 2.3.1.-
   H+ + Nicotinamide adenine dinucleotide - reduced + Trans-Hex-2-enoyl-[acyl-carrier protein] -> Hexanoyl-ACP (n-C6:0ACP) + Nicotinamide adenine dinucleotide  (cytosol)
   Genes: WP_035057515.1 or WP_035060095.1

8. 3-oxoacyl-[acyl-carrier-protein] synthase (n-C8:0) (3OAS80), EC 2.3.1.86
   H+ + Hexanoyl-ACP (n-C6:0ACP) + Malonyl-[acyl-carrier protein] -> 3-Oxooctanoyl-[acyl-carrier protein] + Acyl carrier protein + CO2  (cytosol)
   Genes: WP_035056174.1 or WP_035056186.1 or WP_035056691.1

9. 3-oxoacyl-[acyl-carrier-protein] reductase (n-C8:0) (3OAR80), EC 2.3.1.86
   3-Oxooctanoyl-[acyl-carrier protein] + H+ + Nicotinamide adenine dinucleotide phosphate - reduced <-> (R)-3-Hydroxyoctanoyl-[acyl-carrier protein] + Nicotinamide adenine dinucleotide phosphate  (cytosol)
   Genes: WP_035052133.1 or WP_035056180.1 or WP_035058708.1 or WP_051709713.1 or WP_084187472.1

10. 3-hydroxyacyl-[acyl-carrier-protein] dehydratase (n-C8:0) (3HAD80), EC 4.2.1.59
   (R)-3-Hydroxyoctanoyl-[acyl-carrier protein] -> H2O + Trans-Oct-2-enoyl-[acyl-carrier protein]  (cytosol)
   Genes: WP_035055586.1

11. Enoyl-[acyl-carrier-protein] reductase (NADH) (n-C8:0) (EAR80x), EC 2.3.1.-
   H+ + Nicotinamide adenine dinucleotide - reduced + Trans-Oct-2-enoyl-[acyl-carrier protein] -> Nicotinamide adenine dinucleotide + Octanoyl-ACP (n-C8:0ACP)  (cytosol)
   Genes: WP_035057515.1 or WP_035060095.1

12. 3-oxoacyl-[acyl-carrier-protein] synthase (n-C10:0) (3OAS100), EC 2.3.1.86
   H+ + Malonyl-[acyl-carrier protein] + Octanoyl-ACP (n-C8:0ACP) -> 3-Oxodecanoyl-[acyl-carrier protein] + Acyl carrier protein + CO2  (cytosol)
   Genes: WP_035056174.1 or WP_035056186.1 or WP_035056691.1

13. 3-oxoacyl-[acyl-carrier-protein] reductase (n-C10:0) (3OAR100), EC 2.3.1.86
   3-Oxodecanoyl-[acyl-carrier protein] + H+ + Nicotinamide adenine dinucleotide phosphate - reduced <-> (R)-3-Hydroxydecanoyl-[acyl-carrier protein] + Nicotinamide adenine dinucleotide phosphate  (cytosol)
   Genes: WP_035052133.1 or WP_035056180.1 or WP_035058708.1 or WP_051709713.1 or WP_084187472.1

14. 3-hydroxyacyl-[acyl-carrier-protein] dehydratase (n-C10:0) (3HAD100), EC 4.2.1.59
   (R)-3-Hydroxydecanoyl-[acyl-carrier protein] -> H2O + Trans-Dec-2-enoyl-[acyl-carrier protein]  (cytosol)
   Genes: WP_035055586.1

15. Enoyl-[acyl-carrier-protein] reductase (NADH) (n-C10:0) (EAR100x), EC 2.3.1.-
   H+ + Nicotinamide adenine dinucleotide - reduced + Trans-Dec-2-enoyl-[acyl-carrier protein] -> Decanoyl-ACP (n-C10:0ACP) + Nicotinamide adenine dinucleotide  (cytosol)
   Genes: WP_035057515.1 or WP_035060095.1

16. 3-oxoacyl-[acyl-carrier-protein] synthase (n-C12:0) (3OAS120), EC 2.3.1.86
   Decanoyl-ACP (n-C10:0ACP) + H+ + Malonyl-[acyl-carrier protein] -> 3-Oxododecanoyl-[acyl-carrier protein] + Acyl carrier protein + CO2  (cytosol)
   Genes: WP_035056174.1 or WP_035056186.1 or WP_035056691.1

17. 3-oxoacyl-[acyl-carrier-protein] reductase (n-C12:0) (3OAR120), EC 2.3.1.86
   3-Oxododecanoyl-[acyl-carrier protein] + H+ + Nicotinamide adenine dinucleotide phosphate - reduced <-> (R)-3-Hydroxydodecanoyl-[acyl-carrier protein] + Nicotinamide adenine dinucleotide phosphate  (cytosol)
   Genes: WP_035052133.1 or WP_035056180.1 or WP_035058708.1 or WP_051709713.1 or WP_084187472.1

18. 3-hydroxyacyl-[acyl-carrier-protein] dehydratase (n-C12:0) (3HAD120), EC 4.2.1.59
   (R)-3-Hydroxydodecanoyl-[acyl-carrier protein] -> H2O + Trans-Dodec-2-enoyl-[acyl-carrier protein]  (cytosol)
   Genes: WP_035055586.1

19. Enoyl-[acyl-carrier-protein] reductase (NADH) (n-C12:0) (EAR120x), EC 2.3.1.-
   H+ + Nicotinamide adenine dinucleotide - reduced + Trans-Dodec-2-enoyl-[acyl-carrier protein] -> Dodecanoyl-ACP (n-C12:0ACP) + Nicotinamide adenine dinucleotide  (cytosol)
   Genes: WP_035057515.1 or WP_035060095.1

20. 3-oxoacyl-[acyl-carrier-protein] synthase (n-C14:0) (3OAS140), EC 2.3.1.86
   Dodecanoyl-ACP (n-C12:0ACP) + H+ + Malonyl-[acyl-carrier protein] -> 3-Oxotetradecanoyl-[acyl-carrier protein] + Acyl carrier protein + CO2  (cytosol)
   Genes: WP_035056174.1 or WP_035056186.1 or WP_035056691.1

21. 3-oxoacyl-[acyl-carrier-protein] reductase (n-C14:0) (3OAR140), EC 2.3.1.86
   3-Oxotetradecanoyl-[acyl-carrier protein] + H+ + Nicotinamide adenine dinucleotide phosphate - reduced <-> (R)-3-Hydroxytetradecanoyl-[acyl-carrier protein] + Nicotinamide adenine dinucleotide phosphate  (cytosol)
   Genes: WP_035052133.1 or WP_035056180.1 or WP_035058708.1 or WP_051709713.1 or WP_084187472.1

22. 3-hydroxyacyl-[acyl-carrier-protein] dehydratase (n-C14:0) (3HAD140), EC 4.2.1.59
   (R)-3-Hydroxytetradecanoyl-[acyl-carrier protein] -> H2O + Trans-Tetradec-2-enoyl-[acyl-carrier protein]  (cytosol)
   Genes: WP_035055586.1

23. Enoyl-[acyl-carrier-protein] reductase (NADH) (n-C14:0) (EAR140x), EC 2.3.1.-
   H+ + Nicotinamide adenine dinucleotide - reduced + Trans-Tetradec-2-enoyl-[acyl-carrier protein] -> Myristoyl-ACP (n-C14:0ACP) + Nicotinamide adenine dinucleotide  (cytosol)
   Genes: WP_035057515.1 or WP_035060095.1

24. 3-oxoacyl-[acyl-carrier-protein] synthase (n-C16:0) (3OAS160), EC 2.3.1.86
   H+ + Malonyl-[acyl-carrier protein] + Myristoyl-ACP (n-C14:0ACP) -> 3-Oxohexadecanoyl-[acyl-carrier protein] + Acyl carrier protein + CO2  (cytosol)
   Genes: WP_035056174.1 or WP_035056186.1 or WP_035056691.1

25. 3-oxoacyl-[acyl-carrier-protein] reductase (n-C16:0) (3OAR160), EC 2.3.1.86
   3-Oxohexadecanoyl-[acyl-carrier protein] + H+ + Nicotinamide adenine dinucleotide phosphate - reduced <-> R-3-hydroxypalmitoyl-[acyl-carrier protein] + Nicotinamide adenine dinucleotide phosphate  (cytosol)
   Genes: WP_035052133.1 or WP_035056180.1 or WP_035058708.1 or WP_051709713.1 or WP_084187472.1

26. 3-hydroxyacyl-[acyl-carrier-protein] dehydratase (n-C16:0) (3HAD160), EC 4.2.1.59
   R-3-hydroxypalmitoyl-[acyl-carrier protein] -> H2O + Trans-Hexadec-2-enoyl-[acyl-carrier protein]  (cytosol)
   Genes: WP_035055586.1

27. Enoyl-[acyl-carrier-protein] reductase (NADH) (n-C16:0) (EAR160x), EC 1.3.1.9
   H+ + Nicotinamide adenine dinucleotide - reduced + Trans-Hexadec-2-enoyl-[acyl-carrier protein] -> Nicotinamide adenine dinucleotide + Palmitoyl-ACP (n-C16:0ACP)  (cytosol)
   Genes: WP_035057515.1 or WP_035060095.1

28. 3-oxoacyl-[acyl-carrier-protein] synthase (n-C18:0) (3OAS180), EC 2.3.1.41
   H+ + Malonyl-[acyl-carrier protein] + Palmitoyl-ACP (n-C16:0ACP) -> 3-Oxooctadecanoyl-[acyl-carrier protein] + Acyl carrier protein + CO2  (cytosol)
   Genes: WP_035056174.1 or WP_035056186.1 or WP_035056691.1

29. 3-oxoacyl-[acyl-carrier-protein] reductase (n-C18:0) (3OAR180), EC 1.1.1.100
   3-Oxooctadecanoyl-[acyl-carrier protein] + H+ + Nicotinamide adenine dinucleotide phosphate - reduced <-> (R)-3-Hydroxyoctadecanoyl-[acyl-carrier protein] + Nicotinamide adenine dinucleotide phosphate  (cytosol)
   Genes: WP_035052133.1 or WP_035056180.1 or WP_035058708.1 or WP_051709713.1 or WP_084187472.1

30. 3-hydroxyacyl-[acyl-carrier-protein] dehydratase (n-C18:0) (3HAD180), EC 4.2.1.61
   (R)-3-Hydroxyoctadecanoyl-[acyl-carrier protein] -> H2O + Trans-octadec-2-enoyl-[acyl-carrier protein]  (cytosol)
   Genes: WP_035055586.1

31. Enoyl-[acyl-carrier-protein] reductase (NADH) (n-C18:0) (EAR180x), EC 1.3.1.9
   H+ + Nicotinamide adenine dinucleotide - reduced + Trans-octadec-2-enoyl-[acyl-carrier protein] -> Nicotinamide adenine dinucleotide + Octadecanoyl-ACP (n-C18:0ACP)  (cytosol)
   Genes: WP_035057515.1 or WP_035060095.1

32. Enoyl-[acyl-carrier-protein] reductase (NADPH) (n-C18:0) (EAR180y), EC 1.3.1.10
   H+ + Nicotinamide adenine dinucleotide phosphate - reduced + Trans-octadec-2-enoyl-[acyl-carrier protein] -> Nicotinamide adenine dinucleotide phosphate + Octadecanoyl-ACP (n-C18:0ACP)  (cytosol)
   Genes: WP_035057515.1 or WP_035060095.1

33. Acyl-[acyl-carrier-protein] synthetase (n-C14:0) (AACPS1), EC 6.2.1.20
   Acyl carrier protein + ATP + Tetradecanoate (n-C14:0) -> AMP + Myristoyl-ACP (n-C14:0ACP) + Diphosphate  (cytosol)
   Genes: WP_035054152.1

34. Acyl-[acyl-carrier-protein] synthetase  (n-C14:1) (AACPS2), EC 6.2.1.20
   Acyl carrier protein + ATP + Tetradecenoate (n-C14:1) -> AMP + Diphosphate + Cis-tetradec-7-enoyl-[acyl-carrier protein] (n-C14:1)  (cytosol)
   Genes: WP_035054152.1

35. 3-oxoacyl-[acyl-carrier-protein] synthase (n-C16:1) (3OAS161), EC 2.3.1.41
   H+ + Malonyl-[acyl-carrier protein] + Cis-tetradec-7-enoyl-[acyl-carrier protein] (n-C14:1) -> 3-oxo-cis-palm-9-eoyl-[acyl-carrier protein] + Acyl carrier protein + CO2  (cytosol)
   Genes: WP_035056174.1 or WP_035056186.1 or WP_035056691.1

36. 3-oxoacyl-[acyl-carrier-protein] reductase (n-C16:1) (3OAR161), EC 1.1.1.100
   3-oxo-cis-palm-9-eoyl-[acyl-carrier protein] + H+ + Nicotinamide adenine dinucleotide phosphate - reduced -> (R)-3-hydroxy-cis-palm-9-eoyl-[acyl-carrier protein] + Nicotinamide adenine dinucleotide phosphate  (cytosol)
   Genes: WP_035052133.1 or WP_035056180.1 or WP_035058708.1 or WP_051709713.1 or WP_084187472.1

37. 3-hydroxyacyl-[acyl-carrier-protein] dehydratase (n-C16:1) (3HAD161), EC 4.2.1.61
   (R)-3-hydroxy-cis-palm-9-eoyl-[acyl-carrier protein] -> H2O + Trans-3-cis-9-palmitoleoyl-[acyl-carrier protein]  (cytosol)
   Genes: WP_035055586.1

38. Enoyl-[acyl-carrier-protein] reductase (NADH) (n-C16:1) (EAR161x), EC 1.3.1.9
   H+ + Nicotinamide adenine dinucleotide - reduced + Trans-3-cis-9-palmitoleoyl-[acyl-carrier protein] -> Cis-hexadec-9-enoyl-[acyl-carrier protein] (n-C16:1) + Nicotinamide adenine dinucleotide  (cytosol)
   Genes: WP_035057515.1 or WP_035060095.1

39. 3-oxoacyl-[acyl-carrier-protein] synthase (n-C18:1) (3OAS181), EC 2.3.1.179
   H+ + Cis-hexadec-9-enoyl-[acyl-carrier protein] (n-C16:1) + Malonyl-[acyl-carrier protein] -> 3-oxo-cis-vacc-11-enoyl-[acyl-carrier protein] + Acyl carrier protein + CO2  (cytosol)
   Genes: WP_035056174.1 or WP_035056186.1 or WP_035056691.1

40. 3-oxoacyl-[acyl-carrier-protein] reductase (n-C18:1) (3OAR181), EC 1.1.1.100
   3-oxo-cis-vacc-11-enoyl-[acyl-carrier protein] + H+ + Nicotinamide adenine dinucleotide phosphate - reduced -> (R)-3-hydroxy-cis-vacc-11-enoyl-[acyl-carrier protein] + Nicotinamide adenine dinucleotide phosphate  (cytosol)
   Genes: WP_035052133.1 or WP_035056180.1 or WP_035058708.1 or WP_051709713.1 or WP_084187472.1

41. 3-hydroxyacyl-[acyl-carrier-protein] dehydratase (n-C18:1) (3HAD181), EC 4.2.1.61
   (R)-3-hydroxy-cis-vacc-11-enoyl-[acyl-carrier protein] -> H2O + Trans-3-cis-11-vacceoyl-[acyl-carrier protein]  (cytosol)
   Genes: WP_035055586.1

42. Enoyl-[acyl-carrier-protein] reductase (NADH) (n-C18:1) (EAR181x), EC 1.3.1.9
   H+ + Nicotinamide adenine dinucleotide - reduced + Trans-3-cis-11-vacceoyl-[acyl-carrier protein] -> Nicotinamide adenine dinucleotide + Cis-octadec-11-enoyl-[acyl-carrier protein] (n-C18:1)  (cytosol)
   Genes: WP_035057515.1 or WP_035060095.1

43. Enoyl-[acyl-carrier-protein] reductase (NADPH) (n-C18:1) (EAR181y), EC 1.3.1.10
   H+ + Nicotinamide adenine dinucleotide phosphate - reduced + Trans-3-cis-11-vacceoyl-[acyl-carrier protein] -> Nicotinamide adenine dinucleotide phosphate + Cis-octadec-11-enoyl-[acyl-carrier protein] (n-C18:1)  (cytosol)
   Genes: WP_035057515.1 or WP_035060095.1

44. Acyl-[acyl-carrier-protein] synthetase  (n-C16:0) (AACPS3), EC 6.2.1.20
   Acyl carrier protein + ATP + Hexadecanoate (n-C16:0) -> AMP + Palmitoyl-ACP (n-C16:0ACP) + Diphosphate  (cytosol)
   Genes: WP_035054152.1

45. Acyl-[acyl-carrier-protein] synthetase  (n-C16:1) (AACPS4)
   Acyl carrier protein + ATP + Hexadecenoate (n-C16:1) -> AMP + Cis-hexadec-9-enoyl-[acyl-carrier protein] (n-C16:1) + Diphosphate  (cytosol)
   Genes: WP_035054152.1

46. Acyl-[acyl-carrier-protein] synthetase  (n-C18:1) (AACPS5)
   Acyl carrier protein + ATP + Octadecenoate (n-C18:1) -> AMP + Cis-octadec-11-enoyl-[acyl-carrier protein] (n-C18:1) + Diphosphate  (cytosol)
   Genes: WP_035054152.1

47. Acyl-[acyl-carrier-protein] synthetase  (n-C18:0) (AACPS6), EC 6.2.1.20
   Acyl carrier protein + ATP + Octadecanoate (n-C18:0) -> AMP + Octadecanoyl-ACP (n-C18:0ACP) + Diphosphate  (cytosol)
   Genes: WP_035054152.1

48. Acyl-[acyl-carrier-protein] synthetase  (n-C12:0) (AACPS7), EC 6.2.1.
   Acyl carrier protein + ATP + Dodecanoate (n-C12:0) -> AMP + Dodecanoyl-ACP (n-C12:0ACP) + Diphosphate  (cytosol)
   Genes: WP_035054152.1

49. Acyl-[acyl-carrier-protein] synthetase  (n-C10:0) (AACPS8), EC 6.2.1.20
   Acyl carrier protein + ATP + Decanoate (n-C10:0) -> AMP + Decanoyl-ACP (n-C10:0ACP) + Diphosphate  (cytosol)
   Genes: WP_035054152.1

50. Acyl-[acyl-carrier-protein] synthetase  (n-C8:0) (AACPS9), EC 6.2.1.
   Acyl carrier protein + ATP + Octanoate (n-C8:0) -> AMP + Octanoyl-ACP (n-C8:0ACP) + Diphosphate  (cytosol)
   Genes: WP_035054152.1

51. Fatty-acyl-ACP hydrolase (FA80ACPHi), EC 3.1.2.21
   H2O + Octanoyl-ACP (n-C8:0ACP) -> Acyl carrier protein + H+ + Octanoate (n-C8:0)  (cytosol)

52. Enoyl-[acyl-carrier-protein] reductase (NADPH) (n-C16:1) (EAR161y), EC 1.3.1.10
   H+ + Nicotinamide adenine dinucleotide phosphate - reduced + Trans-3-cis-9-palmitoleoyl-[acyl-carrier protein] -> Cis-hexadec-9-enoyl-[acyl-carrier protein] (n-C16:1) + Nicotinamide adenine dinucleotide phosphate  (cytosol)
   Genes: WP_035057515.1 or WP_035060095.1

53. Enoyl-[acyl-carrier-protein] reductase (NADPH) (n-C16:0) (EAR160y), EC 1.3.1.10
   H+ + Nicotinamide adenine dinucleotide phosphate - reduced + Trans-Hexadec-2-enoyl-[acyl-carrier protein] -> Nicotinamide adenine dinucleotide phosphate + Palmitoyl-ACP (n-C16:0ACP)  (cytosol)
   Genes: WP_035057515.1 or WP_035060095.1

54. Enoyl-[acyl-carrier-protein] reductase (NADPH) (n-C14:0) (EAR140y), EC 2.3.1.86
   H+ + Nicotinamide adenine dinucleotide phosphate - reduced + Trans-Tetradec-2-enoyl-[acyl-carrier protein] -> Myristoyl-ACP (n-C14:0ACP) + Nicotinamide adenine dinucleotide phosphate  (cytosol)
   Genes: WP_035057515.1 or WP_035060095.1

55. Enoyl-[acyl-carrier-protein] reductase (NADPH) (n-C12:0) (EAR120y), EC 2.3.1.86
   H+ + Nicotinamide adenine dinucleotide phosphate - reduced + Trans-Dodec-2-enoyl-[acyl-carrier protein] -> Dodecanoyl-ACP (n-C12:0ACP) + Nicotinamide adenine dinucleotide phosphate  (cytosol)
   Genes: WP_035057515.1 or WP_035060095.1

56. Enoyl-[acyl-carrier-protein] reductase (NADPH) (n-C10:0) (EAR100y), EC 2.3.1.86
   H+ + Nicotinamide adenine dinucleotide phosphate - reduced + Trans-Dec-2-enoyl-[acyl-carrier protein] -> Decanoyl-ACP (n-C10:0ACP) + Nicotinamide adenine dinucleotide phosphate  (cytosol)
   Genes: WP_035057515.1 or WP_035060095.1

57. Trans-2-decenoyl-ACP isomerase (T2DECAI)
   Trans-Dec-2-enoyl-[acyl-carrier protein] <-> Cis-dec-3-enoyl-[acyl-carrier protein] (n-C10:1)  (cytosol)
   Genes: WP_035055586.1

58. 3-oxoacyl-[acyl-carrier-protein] synthase (n-C12:1) (3OAS121), EC 2.3.1.41
   Cis-dec-3-enoyl-[acyl-carrier protein] (n-C10:1) + H+ + Malonyl-[acyl-carrier protein] -> 3-oxo-cis-dodec-5-enoyl-[acyl-carrier protein] + Acyl carrier protein + CO2  (cytosol)
   Genes: WP_035056174.1 or WP_035056186.1 or WP_035056691.1

59. 3-oxoacyl-[acyl-carrier-protein] reductase (n-C12:1) (3OAR121), EC 1.1.1.100
   3-oxo-cis-dodec-5-enoyl-[acyl-carrier protein] + H+ + Nicotinamide adenine dinucleotide phosphate - reduced -> (R)-3-hydroxy-cis-dodec-5-enoyl-[acyl-carrier protein] + Nicotinamide adenine dinucleotide phosphate  (cytosol)
   Genes: WP_035052133.1 or WP_035056180.1 or WP_035058708.1 or WP_051709713.1 or WP_084187472.1

60. 3-hydroxyacyl-[acyl-carrier-protein] dehydratase (n-C12:1) (3HAD121), EC 4.2.1.61
   (R)-3-hydroxy-cis-dodec-5-enoyl-[acyl-carrier protein] -> H2O + Trans-3-cis-5-dodecenoyl-[acyl-carrier protein]  (cytosol)
   Genes: WP_035055586.1

61. Enoyl-[acyl-carrier-protein] reductase (NADH) (n-C12:1) (EAR121x), EC 1.3.1.9
   H+ + Nicotinamide adenine dinucleotide - reduced + Trans-3-cis-5-dodecenoyl-[acyl-carrier protein] -> Cis-dodec-5-enoyl-[acyl-carrier protein] (n-C12:1) + Nicotinamide adenine dinucleotide  (cytosol)
   Genes: WP_035057515.1 or WP_035060095.1

62. 3-oxoacyl-[acyl-carrier-protein] synthase (n-C14:1) (3OAS141), EC 2.3.1.41
   Cis-dodec-5-enoyl-[acyl-carrier protein] (n-C12:1) + H+ + Malonyl-[acyl-carrier protein] -> 3-oxo-cis-myristol-7-eoyl-[acyl-carrier protein] + Acyl carrier protein + CO2  (cytosol)
   Genes: WP_035056174.1 or WP_035056186.1 or WP_035056691.1

63. 3-oxoacyl-[acyl-carrier-protein] reductase (n-C14:1) (3OAR141), EC 1.1.1.100
   3-oxo-cis-myristol-7-eoyl-[acyl-carrier protein] + H+ + Nicotinamide adenine dinucleotide phosphate - reduced -> (R)-3-hydroxy-cis-myristol-7-eoyl-[acyl-carrier protein] + Nicotinamide adenine dinucleotide phosphate  (cytosol)
   Genes: WP_035052133.1 or WP_035056180.1 or WP_035058708.1 or WP_051709713.1 or WP_084187472.1

64. 3-hydroxyacyl-[acyl-carrier-protein] dehydratase (n-C14:1) (3HAD141), EC 4.2.1.61
   (R)-3-hydroxy-cis-myristol-7-eoyl-[acyl-carrier protein] -> H2O + Trans-3-cis-7-myristoleoyl-[acyl-carrier protein]  (cytosol)
   Genes: WP_035055586.1

65. Enoyl-[acyl-carrier-protein] reductase (NADH) (n-C14:1) (EAR141x), EC 1.3.1.9
   H+ + Nicotinamide adenine dinucleotide - reduced + Trans-3-cis-7-myristoleoyl-[acyl-carrier protein] -> Nicotinamide adenine dinucleotide + Cis-tetradec-7-enoyl-[acyl-carrier protein] (n-C14:1)  (cytosol)
   Genes: WP_035057515.1 or WP_035060095.1

66. Enoyl-[acyl-carrier-protein] reductase (NADPH) (n-C14:1) (EAR141y), EC 1.3.1.10
   H+ + Nicotinamide adenine dinucleotide phosphate - reduced + Trans-3-cis-7-myristoleoyl-[acyl-carrier protein] -> Nicotinamide adenine dinucleotide phosphate + Cis-tetradec-7-enoyl-[acyl-carrier protein] (n-C14:1)  (cytosol)
   Genes: WP_035057515.1 or WP_035060095.1

67. Enoyl-[acyl-carrier-protein] reductase (NADPH) (n-C12:1) (EAR121y), EC 1.3.1.10
   H+ + Nicotinamide adenine dinucleotide phosphate - reduced + Trans-3-cis-5-dodecenoyl-[acyl-carrier protein] -> Cis-dodec-5-enoyl-[acyl-carrier protein] (n-C12:1) + Nicotinamide adenine dinucleotide phosphate  (cytosol)
   Genes: WP_035057515.1 or WP_035060095.1

68. Enoyl-[acyl-carrier-protein] reductase (NADPH) (n-C8:0) (EAR80y), EC 2.3.1.86
   H+ + Nicotinamide adenine dinucleotide phosphate - reduced + Trans-Oct-2-enoyl-[acyl-carrier protein] -> Nicotinamide adenine dinucleotide phosphate + Octanoyl-ACP (n-C8:0ACP)  (cytosol)
   Genes: WP_035057515.1 or WP_035060095.1

69. Enoyl-[acyl-carrier-protein] reductase (NADPH) (n-C6:0) (EAR60y), EC 2.3.1.86
   H+ + Nicotinamide adenine dinucleotide phosphate - reduced + Trans-Hex-2-enoyl-[acyl-carrier protein] -> Hexanoyl-ACP (n-C6:0ACP) + Nicotinamide adenine dinucleotide phosphate  (cytosol)
   Genes: WP_035057515.1 or WP_035060095.1

70. Enoyl-[acyl-carrier-protein] reductase (NADPH) (n-C4:0) (EAR40y), EC 2.3.1.86
   But-2-enoyl-[acyl-carrier protein] + H+ + Nicotinamide adenine dinucleotide phosphate - reduced -> Butyryl-ACP (n-C4:0ACP) + Nicotinamide adenine dinucleotide phosphate  (cytosol)
   Genes: WP_035057515.1 or WP_035060095.1

71. D-alanine-D-alanine ligase (reversible) (ALAALAr), EC 6.3.2.4
   2 D-Alanine + ATP <-> ADP + D-Alanyl-D-alanine + H+ + Phosphate  (cytosol)
   Genes: WP_035055982.1 or WP_035059851.1

72. UDP-N-acetylmuramoyl-L-alanyl-D-glutamyl-meso-2,6-diaminopimeloyl-D-alanyl-D-alanine synthetase (UGMDDS), EC 6.3.2.10
   D-Alanyl-D-alanine + ATP + UDP-N-acetylmuramoyl-L-alanyl-D-gamma-glutamyl-meso-2,6-diaminopimelate -> ADP + H+ + Phosphate + UDP-N-acetylmuramoyl-L-alanyl-D-glutamyl-meso-2,6-diaminopimeloyl-D-alanyl-D-alanine  (cytosol)
   Genes: WP_035055988.1

73. Phospho-N-acetylmuramoyl-pentapeptide-transferase (meso-2,6-diaminopimelate) (PAPPT3), EC 2.7.8.13
   Undecaprenyl phosphate + UDP-N-acetylmuramoyl-L-alanyl-D-glutamyl-meso-2,6-diaminopimeloyl-D-alanyl-D-alanine -> Undecaprenyl-diphospho-N-acetylmuramoyl-L-alanyl-D-glutamyl-meso-2,6-diaminopimeloyl-D-alanyl-D-alanine + UMP  (cytosol)
   Genes: WP_035055749.1

74. UDP-N-acetylglucosamine-N-acetylmuramyl-(pentapeptide)pyrophosphoryl-undecaprenol N-acetylglucosamine transferase (UAGPT3), EC 2.4.1.227
   UDP-N-acetyl-D-glucosamine + Undecaprenyl-diphospho-N-acetylmuramoyl-L-alanyl-D-glutamyl-meso-2,6-diaminopimeloyl-D-alanyl-D-alanine -> H+ + Undecaprenyl-diphospho-N-acetylmuramoyl-(N-acetylglucosamine)-L-ala-D-glu-meso-2,6-diaminopimeloyl-D-ala-D-ala + UDP  (cytosol)
   Genes: WP_035055984.1 or WP_035057797.1

75. Ethanolamine ammonia-lyase (ETHAAL), EC 4.3.1.7
   Ethanolamine -> Acetaldehyde + Ammonium  (cytosol)
   Genes: WP_035054613.1 and WP_051710411.1

76. Fatty-acid-CoA ligase (decanoate transport via vectoral Co-A coupling) (FACOAL100t2pp)
   ATP [cytosol] + Coenzyme A [cytosol] + Decanoate (n-C10:0) [periplasm] + H+ [periplasm] -> AMP [cytosol] + Decanoyl-CoA (n-C10:0CoA) [cytosol] + H+ [cytosol] + Diphosphate [cytosol]
   Genes: WP_035053860.1 or WP_035061634.1 or WP_051710785.1

77. Fatty-acid-CoA ligase (dodecanoate transport via vectoral Co-A coupling) (FACOAL120t2pp)
   ATP [cytosol] + Coenzyme A [cytosol] + Dodecanoate (n-C12:0) [periplasm] + H+ [periplasm] -> AMP [cytosol] + Dodecanoyl-CoA (n-C12:0CoA) [cytosol] + H+ [cytosol] + Diphosphate [cytosol]
   Genes: WP_035053860.1 or WP_035061634.1 or WP_051710785.1

78. Fatty-acid-CoA ligase (tetradecanoate transport via vectoral Co-A coupling) (FACOAL140t2pp)
   ATP [cytosol] + Coenzyme A [cytosol] + H+ [periplasm] + Tetradecanoate (n-C14:0) [periplasm] -> AMP [cytosol] + H+ [cytosol] + Diphosphate [cytosol] + Tetradecanoyl-CoA (n-C14:0CoA) [cytosol]
   Genes: WP_035053860.1 or WP_035061634.1 or WP_051710785.1

79. Fatty-acid-CoA thioesterase (tetradecanoate) (FACOAE140), EC 3.1.2.2
   H2O + Tetradecanoyl-CoA (n-C14:0CoA) -> Coenzyme A + H+ + Tetradecanoate (n-C14:0)  (cytosol)
   Genes: WP_035055847.1

80. Fatty-acid-CoA ligase (tetradecenoate transport via vectoral Co-A coupling) (FACOAL141t2pp)
   ATP [cytosol] + Coenzyme A [cytosol] + H+ [periplasm] + Tetradecenoate (n-C14:1) [periplasm] -> AMP [cytosol] + H+ [cytosol] + Diphosphate [cytosol] + Tetradecenoyl-CoA (n-C14:1CoA) [cytosol]
   Genes: WP_035053860.1 or WP_035061634.1

81. Fatty-acid-CoA ligase (hexadecanoate transport via vectoral Co-A coupling) (FACOAL160t2pp)
   ATP [cytosol] + Coenzyme A [cytosol] + H+ [periplasm] + Hexadecanoate (n-C16:0) [periplasm] -> AMP [cytosol] + H+ [cytosol] + Palmitoyl-CoA (n-C16:0CoA) [cytosol] + Diphosphate [cytosol]
   Genes: WP_035053860.1 or WP_035061634.1 or WP_051710785.1

82. Fatty-acid-CoA thioesterase (hexadecanoate) (FACOAE160), EC 3.1.2.22
   H2O + Palmitoyl-CoA (n-C16:0CoA) -> Coenzyme A + H+ + Hexadecanoate (n-C16:0)  (cytosol)
   Genes: WP_035055847.1

83. Fatty-acid-CoA ligase (hexadecenoate transport via vectoral Co-A coupling) (FACOAL161t2pp)
   ATP [cytosol] + Coenzyme A [cytosol] + H+ [periplasm] + Hexadecenoate (n-C16:1) [periplasm] -> AMP [cytosol] + H+ [cytosol] + Hexadecenoyl-CoA (n-C16:1CoA) [cytosol] + Diphosphate [cytosol]
   Genes: WP_035053860.1 or WP_035061634.1

84. Fatty-acid-CoA thioesterase (hexadecenoate) (FACOAE161)
   H2O + Hexadecenoyl-CoA (n-C16:1CoA) -> Coenzyme A + H+ + Hexadecenoate (n-C16:1)  (cytosol)
   Genes: WP_035055847.1

85. Fatty-acid-CoA ligase (octadecanoate transport via vectoral Co-A coupling) (FACOAL180t2pp)
   ATP [cytosol] + Coenzyme A [cytosol] + H+ [periplasm] + Octadecanoate (n-C18:0) [periplasm] -> AMP [cytosol] + H+ [cytosol] + Diphosphate [cytosol] + Stearoyl-CoA (n-C18:0CoA) [cytosol]
   Genes: WP_035053860.1 or WP_035061634.1

86. Fatty-acid-CoA ligase (octadecenoate transport via vectoral Co-A coupling) (FACOAL181t2pp)
   ATP [cytosol] + Coenzyme A [cytosol] + H+ [periplasm] + Octadecenoate (n-C18:1) [periplasm] -> AMP [cytosol] + H+ [cytosol] + Octadecenoyl-CoA (n-C18:1CoA) [cytosol] + Diphosphate [cytosol]
   Genes: WP_035053860.1 or WP_035061634.1

87. Fatty-acid-CoA ligase (hexanoate transport via vectoral Co-A coupling) (FACOAL60t2pp)
   ATP [cytosol] + Coenzyme A [cytosol] + H+ [periplasm] + Hexanoate (n-C6:0) [periplasm] -> AMP [cytosol] + H+ [cytosol] + Hexanoyl-CoA (n-C6:0CoA) [cytosol] + Diphosphate [cytosol]
   Genes: WP_035053860.1 or WP_035061634.1 or WP_051710785.1

88. Fatty-acid-CoA ligase (octanoate transport via vectoral Co-A coupling) (FACOAL80t2pp)
   ATP [cytosol] + Coenzyme A [cytosol] + H+ [periplasm] + Octanoate (n-C8:0) [periplasm] -> AMP [cytosol] + H+ [cytosol] + Octanoyl-CoA (n-C8:0CoA) [cytosol] + Diphosphate [cytosol]
   Genes: WP_035053860.1 or WP_035061634.1 or WP_051710785.1

89. Glucosamine-1-phosphate N-acetyltransferase (G1PACT), EC 2.3.1.157
   Acetyl-CoA + D-Glucosamine 1-phosphate -> N-Acetyl-D-glucosamine 1-phosphate + Coenzyme A + H+  (cytosol)
   Genes: WP_035054857.1

90. UDP-N-acetylglucosamine diphosphorylase (UAGDP), EC 2.7.7.23
   N-Acetyl-D-glucosamine 1-phosphate + H+ + UTP -> Diphosphate + UDP-N-acetyl-D-glucosamine  (cytosol)
   Genes: WP_035054857.1

91. UDP-N-acetylglucosamine:undecaprenylphosphate N-acetylglucosamine -1-phosphate transferase (ACGAMT)
   UDP-N-acetyl-D-glucosamine + Undecaprenyl phosphate -> UMP + Undecaprenyl diphospho N-acetyl-glucosamine  (cytosol)

92. UDP-N-acetylglucosamine 1-carboxyvinyltransferase (UAGCVT), EC 2.5.1.7
   Phosphoenolpyruvate + UDP-N-acetyl-D-glucosamine -> Phosphate + UDP-N-acetyl-3-O-(1-carboxyvinyl)-D-glucosamine  (cytosol)
   Genes: WP_035058031.1

93. UDP-N-acetylenolpyruvoylglucosamine reductase (UAPGR), EC 1.3.1.98
   H+ + Nicotinamide adenine dinucleotide phosphate - reduced + UDP-N-acetyl-3-O-(1-carboxyvinyl)-D-glucosamine -> Nicotinamide adenine dinucleotide phosphate + UDP-N-acetylmuramate  (cytosol)
   Genes: WP_035058781.1

94. UDP-N-acetylmuramoyl-L-alanine synthetase (UAMAS), EC 6.3.2.8
   L-Alanine + ATP + UDP-N-acetylmuramate -> ADP + H+ + Phosphate + UDP-N-acetylmuramoyl-L-alanine  (cytosol)
   Genes: WP_035055745.1

95. UDP-N-acetylmuramoyl-L-alanyl-D-glutamate synthetase (UAMAGS), EC 6.3.2.9
   ATP + D-Glutamate + UDP-N-acetylmuramoyl-L-alanine -> ADP + H+ + Phosphate + UDP-N-acetylmuramoyl-L-alanyl-D-glutamate  (cytosol)
   Genes: WP_035055747.1

96. UDP-N-acetylmuramoyl-L-alanyl-D-glutamyl-meso-2,6-diaminopimelate synthetase (UAAGDS), EC 6.3.2.13
   Meso-2,6-Diaminoheptanedioate + ATP + UDP-N-acetylmuramoyl-L-alanyl-D-glutamate -> ADP + H+ + Phosphate + UDP-N-acetylmuramoyl-L-alanyl-D-gamma-glutamyl-meso-2,6-diaminopimelate  (cytosol)
   Genes: WP_035055750.1

97. Glucose-1-phosphate thymidylyltransferase (G1PTT), EC 2.7.7.24
   DTTP + D-Glucose 1-phosphate + H+ -> DTDPglucose + Diphosphate  (cytosol)
   Genes: WP_035059513.1

98. DTDPglucose 4,6-dehydratase (TDPGDH), EC 4.2.1.46
   DTDPglucose -> DTDP-4-dehydro-6-deoxy-D-glucose + H2O  (cytosol)
   Genes: WP_035054059.1 or WP_035059510.1 or WP_051711256.1

99. DTDP-4-dehydrorhamnose 3,5-epimerase (TDPDRE), EC 5.1.3.13
   DTDP-4-dehydro-6-deoxy-D-glucose -> DTDP-4-dehydro-6-deoxy-L-mannose  (cytosol)
   Genes: WP_035059515.1

100. DTDP-4-dehydrorhamnose reductase (TDPDRR), EC 1.1.1.133
   DTDP-4-dehydro-6-deoxy-L-mannose + H+ + Nicotinamide adenine dinucleotide phosphate - reduced -> DTDP-L-rhamnose + Nicotinamide adenine dinucleotide phosphate  (cytosol)
   Genes: WP_035059512.1

101. UTP-glucose-1-phosphate uridylyltransferase (irreversible) (GALUi), EC 2.7.7.9
   D-Glucose 1-phosphate + H+ + UTP -> Diphosphate + UDPglucose  (cytosol)
   Genes: WP_035054333.1

102. UDPglucose 6-dehydrogenase (UDPGD), EC 1.1.1.22
   H2O + 2 Nicotinamide adenine dinucleotide + UDPglucose -> 3 H+ + 2 Nicotinamide adenine dinucleotide - reduced + UDP-D-glucuronate  (cytosol)
   Genes: WP_035054109.1

103. Glutamine-fructose-6-phosphate transaminase (GF6PTA), EC 2.6.1.16
   D-Fructose 6-phosphate + L-Glutamine -> D-Glucosamine 6-phosphate + L-Glutamate  (cytosol)
   Genes: WP_035059379.1

104. Phosphoglucosamine mutase (PGAMT), EC 5.4.2.10
   D-Glucosamine 1-phosphate <-> D-Glucosamine 6-phosphate  (cytosol)
   Genes: WP_035053331.1

105. Glutamate racemase (GLUR), EC 5.1.1.3
   D-Glutamate <-> L-Glutamate  (cytosol)
   Genes: WP_035052945.1

106. Myo-inositol 1-phosphatase (MI1PP), EC 3.1.3.25
   H2O + 1D-myo-Inositol 1-phosphate -> Myo-Inositol + Phosphate  (cytosol)
   Genes: WP_035053949.1 or WP_035055519.1 or WP_051711426.1

107. Undecaprenyl-diphosphatase (UDCPDP)
   H2O + Undecaprenyl diphosphate -> H+ + Phosphate + Undecaprenyl phosphate  (cytosol)
   Genes: WP_035053103.1 or WP_035054532.1 or WP_035056339.1

108. Undecaprenyl phosphate 4-amino-4-deoxy L-arabinose synthase (UPLA4NT)
   Undecaprenyl phosphate + Uridine 5''-diphospho-{beta}-4-deoxy-4-amino-L-arabinose -> Undecaprenyl phosphate-4-amino-4-deoxy-L-arabinose + UDP  (cytosol)
   Genes: WP_035055667.1

109. Undecaprenyl-diphosphatase (periplasm) (UDCPDPex)
   H2O + Undecaprenyl diphosphate -> H+ + Phosphate + Undecaprenyl phosphate  (extracellular space)
   Genes: WP_035053103.1

110. Undecaprenyl phosphate transport (external to cytoplasm) (UDCPPtexi)
   Undecaprenyl phosphate [extracellular space] -> Undecaprenyl phosphate [cytosol]

111. Undecaprenyl-diphosphatase (periplasm) (UDCPDPpp)
   H2O + Undecaprenyl diphosphate -> H+ + Phosphate + Undecaprenyl phosphate  (periplasm)
   Genes: WP_035056339.1

112. UDPgalactopyranose mutase (UDPGALM), EC 5.4.99.9
   UDPgalactose -> UDP-D-galacto-1,4-furanose  (cytosol)

113. GDP-mannose phyrophosphatase (GDPMNP), EC 3.6.1.21
   GDP-D-mannose + H2O -> GMP + 2 H+ + D-Mannose 1-phosphate  (cytosol)
   Genes: WP_051710014.1

114. Mannose-1-phosphate guanylyltransferase (GDP) (MAN1PT2), EC 2.7.7.22
   GDP + H+ + D-Mannose 1-phosphate -> GDP-D-mannose + Phosphate  (cytosol)
   Genes: WP_035058862.1

Genes: WP_035055586.1, WP_035052133.1, WP_035056180.1, WP_035058708.1, WP_051709713.1, WP_084187472.1, WP_035056174.1, WP_035056186.1, WP_035056691.1, WP_035054152.1, WP_035055982.1, WP_035059851.1, WP_035057515.1, WP_035060095.1, WP_035054613.1, WP_051710411.1, WP_035055847.1, WP_035053860.1, WP_035061634.1, WP_051710785.1, WP_035054857.1, WP_035059513.1, WP_035054333.1, WP_051710014.1, WP_035059379.1, WP_035052945.1, WP_035058862.1, WP_035053949.1, WP_035055519.1, WP_051711426.1, WP_035055749.1, WP_035053331.1, WP_035059515.1, WP_035059512.1, WP_035054059.1, WP_035059510.1, WP_051711256.1, WP_035055750.1, WP_035058031.1, WP_035055984.1, WP_035057797.1, WP_035055747.1, WP_035055745.1, WP_035058781.1, WP_035053103.1, WP_035054532.1, WP_035056339.1, WP_035054109.1, WP_035055988.1, WP_035055667.1